Glycosylphosphatidylinositol (GPI)-anchor biosynthesis - Oryza glaberrima (African rice)
KEGG pathway ogl00563
Organism: Oryza glaberrima (African rice) (Eukaryotes > Plants > Monocots > Grass family)
Projected from a reference pathway through KEGG orthologs, so not all of it need apply to this organism.
Class: Metabolism > Glycan biosynthesis and metabolism

Cell surface proteins can be attached to the cell membrane via the glycolipid structure called glycosylphosphatidylinositol (GPI) anchor. Hundreds of GPI-anchored proteins have been identified in many eukaryotes ranging from protozoa and fungi to mammals. All protein-linked GPI anchors share a common core structure, characterized by the substructure Man (a1-4) GlcN (a1-6) myo-inositol-1P-lipid. Biosynthesis of GPI anchors proceeds in three stages: (i) preassembly of a GPI precursor in the ER membrane, (ii) attachment of the GPI to the C-terminus of a newly synthesized protein in the lumen of the ER, and (iii) lipid remodeling and/or carbohydrate side-chain modifications in the ER and the Golgi. Defects of GPI anchor biosynthesis gene result in a genetic disorder, paroxysmal nocturnal hemoglobinuria.

## Reactions
1-Phosphatidyl-D-myo-inositol => (GlcNAc)1 (Ino-P)1. UDP-N-acetyl-D-glucosamine + 1-Phosphatidyl-D-myo-inositol <=> UDP + G00143 (R05916, EC 2.4.1.198). Catalysed by phosphatidylinositol N-acetylglucosaminyltransferase subunit A: 127779856; phosphatidylinositol N-acetylglucosaminyltransferase subunit C: 127762047.
